Organism: Lonicera japonica
Source: MapMan bin assignment (PLAZA 5.0)

Genes assigned to this bin (3):
- Lj1A43G57
- Lj1A43T58
- Lj9C680G12

MapMan bin: Solute transport > channels > mechanosensitive ion channel (Piezo)
Identifier: 24.3.17
Parent bin: Solute transport > channels
